LPS O-antigen biosynthesis in Xanthomonas graminis pv. arrhenatheri LMG 727

Class: Bacterial outer membrane biogenesis. Proteins placed by automatic annotation (unreviewed entries).

Member: dTDP-4-dehydrorhamnose reductase (EC 1.1.1.133). Genes: rfbD (XTALMG727_2082, A0A0K2ZPS3)
  dTDP-beta-L-rhamnose + NADP(+) = dTDP-4-dehydro-beta-L-rhamnose + NADPH + H(+) [RHEA:21796]
